Pathway: Mannose type O-glycan biosynthesis - Streptomyces violaceoruber
KEGG pathway svu00515
Organism: Streptomyces violaceoruber (Prokaryotes > Bacteria > Actinomycetota > Streptomyces)
The steps and any description are KEGG's general ones. This genome's genes are matched to them by orthology.
Class: Metabolism > Glycan biosynthesis and metabolism

## Reactions
* Dolichyl phosphate D-mannose + [Protein]-L-serine => (Man)1 (Ser/Thr)1. Dolichyl phosphate D-mannose + [Protein]-L-serine <=> Dolichyl phosphate + G13027 (R07620, EC 2.4.1.109). Catalysed by dolichyl-phosphate-mannose-protein mannosyltransferase: B1H20_13110.
